Glycolysis in Geobacter metallireducens GS-15

Class: Carbohydrate degradation. Proteins placed by automatic annotation (unreviewed entries).

Sub-pathway: D-glyceraldehyde 3-phosphate and glycerone phosphate from D-glucose
Step 3 of 4: 6-phosphofructokinase (EC 2.7.1.11). Genes: pfk-1 (Gmet_1640, Q39V53), pfkA (Gmet_0938, Q39X44)
  beta-D-fructose 6-phosphate + ATP = beta-D-fructose 1,6-bisphosphate + ADP + H(+) [RHEA:16109]

Sub-pathway: pyruvate from D-glyceraldehyde 3-phosphate
Step 3 of 5: phosphoglycerate mutase (2,3-diphosphoglycerate-dependent) (EC 5.4.2.11); phosphoglycerate mutase (2,3-diphosphoglycerate-independent) (EC 5.4.2.12). Genes: gpmI (Gmet_3203, Q39QQ8)
  (2R)-2-phosphoglycerate = (2R)-3-phosphoglycerate [RHEA:15901]
Step 5 of 5: pyruvate kinase (EC 2.7.1.40). Genes: pyk (Gmet_0122, Q39ZF3)
  pyruvate + ATP = phosphoenolpyruvate + ADP + H(+) [RHEA:18157]
